RNA processing > RNA 3'-end processing > mRNA polyadenylation > Cleavage Stimulatory Factor (CstF) complex > component CstF77/Rna14
Amborella trichopoda, MapMan bin assignment (PLAZA 5.0)

Identifier: 16.3.1.3.1
Parent bin: RNA processing > RNA 3'-end processing > mRNA polyadenylation > Cleavage Stimulatory Factor (CstF) complex

Genes assigned to this bin (1):
- ATR0307G027
